Primary bile acid biosynthesis in Anopheles gambiae str. PEST
Subsystem of Path2Models BMID000000141627, a genome-scale metabolic model of Anopheles gambiae str. PEST. It holds 8 reactions and 4 genes.
The model assigns no subsystems; reactions are grouped by the KEGG pathway of their KEGG reaction, so a group may be only a fragment of its pathway. Arrows are two-way because the pipeline did not curate directions.

reaction | equation | compartment | EC | gene rule | PMID
3alpha,7alpha,12alpha,24-tetrahydroxy-5beta-cholestanoyl-CoA:NAD+ oxidoreductase | H(+) + NADH(2-) + 3alpha,7alpha,12alpha-trihydroxy-24-oxo-5beta-cholestan-26-oyl-CoA(4-) <=> (24R,25R)-3alpha,7alpha,12alpha,24-tetrahydroxy-5beta-cholestan-26-oyl-CoA + NAD(+) | intracellular | 1.1.1.35 | AgaP_AGAP008667 | -
(24R,25R)-3alpha,7alpha,12alpha,24-tetrahydroxy-5beta-cholestanoyl-CoA hydro-lyase | H2O + (24E)-3alpha,7alpha,12alpha-trihydroxy-5beta-cholest-24-en-26-oyl-CoA <=> (24R,25R)-3alpha,7alpha,12alpha,24-tetrahydroxy-5beta-cholestan-26-oyl-CoA | intracellular | 4.2.1.107 | AgaP_AGAP008667 | -
3alpha,7alpha,24-trihydroxy-5beta-cholestanoyl-CoA:NAD+ oxidoreductase | H(+) + NADH(2-) + 3α,7α-dihydroxy-24-oxo-5β-cholestanoyl CoA <=> (24R,25R)-3α,7α,24-trihydroxy-5β-cholestanoyl CoA + NAD(+) | intracellular | 1.1.1.35 | AgaP_AGAP008667 | -
3alpha,7alpha,24-trihydroxy-5beta-cholestanoyl-CoA hydro-lyase [3alpha,7alpha-dihydroxy-5beta-cholest-24-enoyl-CoA-forming] | H2O + (24E)-3α,7α-dihydroxy-5β-cholest-24-enoyl-CoA <=> (24R,25R)-3α,7α,24-trihydroxy-5β-cholestanoyl CoA | intracellular | 4.2.1.107 | AgaP_AGAP008667 | -
3alpha,7alpha-dihydroxy-5beta-cholestanoyl-CoA 25-epimerase | (25R)-3alpha,7alpha-dihydroxy-5beta-cholestan-26-oyl-CoA(4-) <=> (25S)-3α,7α-dihydroxy-5β-cholestanoyl-CoA | intracellular | 5.1.99.4 | AgaP_AGAP008414 or MetaCyc_GDCH_21213_MONOMER | -
3alpha,7alpha,12alpha-trihydroxy-5beta-cholestan-26-oyl-CoA 25-epimerase | (25R)-3alpha,7alpha,12alpha-trihydroxy-5beta-cholestan-26-oyl-CoA(4-) <=> (25S)-3α,7α,12α-trihydroxy-5β-cholestanoyl-CoA | intracellular | 5.1.99.4 | AgaP_AGAP008414 or MetaCyc_GDCH_21213_MONOMER | -
3alpha,7alpha,12alpha-trihydroxy-5beta-cholanoyl-CoA:propanoyl-CoA C-acyltransferase | CoA + 3alpha,7alpha,12alpha-trihydroxy-24-oxo-5beta-cholestan-26-oyl-CoA(4-) <=> choloyl-CoA + propionyl-CoA(4-) | intracellular | 2.3.1.154, 2.3.1.16, 2.3.1.176 | AgaP_AGAP007921 | -
Propanoyl-CoA:acetyl-CoA C-acyltransferase | CoA + 3α,7α-dihydroxy-24-oxo-5β-cholestanoyl CoA <=> chenodeoxycholoyl-CoA + propionyl-CoA(4-) | intracellular | 2.3.1.154, 2.3.1.176 | AgaP_AGAP007921 | -